Clusters of the STRING functional association network
Organism: Desulfonauticus submarinus

Mixed, incl. Flagellar motor protein MotA, conserved site, and STAS domain: SDN23288.1 (Serine phosphatase RsbU, regulator of sigma subunit); SDN23320.1 (Serine/threonine-protein kinase RsbW); SDN23346.1 (Anti-sigma B factor antagonist); SDN23418.1 (Chemotaxis protein MotA); SDN23448.1 (Chemotaxis protein MotB)
Mixed, incl. Phospholipid transport, and STAS domain: SDN20241.1 (Anti-sigma regulatory factor (Ser/Thr protein kinase)); SDN25545.1 (Anti-sigma regulatory factor (Ser/Thr protein kinase)); SDN25574.1 (Anti-sigma B factor antagonist); SDN25639.1 (sigma-B regulation protein RsbU (phosphoserine phosphatase)); SDN29616.1 (ABC-type transporter Mla maintaining outer membrane lipid asymmetry, c); SDN29687.1 (phospholipid/cholesterol/gamma-HCH transport system permease protein); SDN50070.1 (phospholipid/cholesterol/gamma-HCH transport system substrate-binding ); SDN50099.1 (phospholipid/cholesterol/gamma-HCH transport system ATP-binding protei); SDN50126.1 (phospholipid/cholesterol/gamma-HCH transport system permease protein); SDN80248.1 (Anti-anti-sigma factor); SDN80325.1 (Methyl-accepting chemotaxis sensory transducer with Cache sensor); SDN80424.1 (Histidine kinase-like ATPase domain-containing protein)
Mixed, incl. STAS domain, and Histidine kinase-like ATPase domain: SDN20241.1 (Anti-sigma regulatory factor (Ser/Thr protein kinase)); SDN25545.1 (Anti-sigma regulatory factor (Ser/Thr protein kinase)); SDN25574.1 (Anti-sigma B factor antagonist); SDN25639.1 (sigma-B regulation protein RsbU (phosphoserine phosphatase)); SDN80248.1 (Anti-anti-sigma factor); SDN80325.1 (Methyl-accepting chemotaxis sensory transducer with Cache sensor); SDN80424.1 (Histidine kinase-like ATPase domain-containing protein)
Phospholipid transport: SDN29616.1 (ABC-type transporter Mla maintaining outer membrane lipid asymmetry, c); SDN29687.1 (phospholipid/cholesterol/gamma-HCH transport system permease protein); SDN50070.1 (phospholipid/cholesterol/gamma-HCH transport system substrate-binding ); SDN50099.1 (phospholipid/cholesterol/gamma-HCH transport system ATP-binding protei); SDN50126.1 (phospholipid/cholesterol/gamma-HCH transport system permease protein)
Mixed, incl. Motility protein A-like, and PilZ domain: SDN88363.1 (Nucleotidyltransferase domain-containing protein); SDN88407.1 (HEPN domain-containing protein); SDN88464.1 (Hypothetical protein); SDN88591.1 (PilZ domain-containing protein); SDN88627.1 (Chemotaxis protein MotB); SDN88659.1 (Chemotaxis protein MotA)
Mixed, incl. Core-binding (CB) domain, and Periplasm: xerC (Integrase/recombinase XerD); SDN27757.1 (Hypothetical protein); SDN67521.1 (Magnesium chelatase family protein); SDN88947.1 (comF family protein); SDN90091.1 (Integron integrase); xerC-2 (Integrase/recombinase XerC); SDO06070.1 (Diguanylate cyclase (GGDEF) domain-containing protein); SDO06099.1 (HD-like signal output (HDOD) domain, no enzymatic activity); SDO06127.1 (Hypothetical protein); SDO06154.1 (DNA processing protein); cpoB-2 (Tol-pal system protein YbgF)
Mixed, incl. Periplasm, and DNA integration: xerC-2 (Integrase/recombinase XerC); SDO06070.1 (Diguanylate cyclase (GGDEF) domain-containing protein); SDO06099.1 (HD-like signal output (HDOD) domain, no enzymatic activity); SDO06127.1 (Hypothetical protein); cpoB-2 (Tol-pal system protein YbgF)
Mixed, incl. Regulation of locomotion, and Periplasm: lspA (Signal peptidase II); lgt (Phosphatidylglycerol:prolipoprotein diacylglycerol transferase); SDN74946.1 (Phospholipase_D-nuclease N-terminal); cpoB (Tol-pal system protein YbgF); SDN75041.1 (PilZ domain-containing protein); SDN75071.1 (Hypothetical protein); SDN75106.1 (Chemotaxis protein CheZ)
Mixed, incl. 4Fe4S-binding SPASM domain, and Siroheme decarboxylase , AsnC-like ligand binding domain: SDN60991.1 (Radical SAM superfamily enzyme, MoaA/NifB/PqqE/SkfB family); SDN66583.1 (12,18-didecarboxysiroheme deacetylase); SDN76564.1 (DNA-binding transcriptional regulator, Lrp family); SDN93570.1 (KamA family protein); SDN93596.1 (Heme b synthase); SDN93628.1 (Transcriptional regulator, AsnC family); SDN93685.1 (Phosphonate transport system substrate-binding protein); SDN93718.1 (PAS domain S-box-containing protein); SDN93740.1 (Response regulator receiver domain-containing protein); SDN93814.1 (Protein-tyrosine phosphatase)
4Fe4S-binding SPASM domain, and Siroheme decarboxylase , AsnC-like ligand binding domain: SDN60991.1 (Radical SAM superfamily enzyme, MoaA/NifB/PqqE/SkfB family); SDN66583.1 (12,18-didecarboxysiroheme deacetylase); SDN76564.1 (DNA-binding transcriptional regulator, Lrp family); SDN93596.1 (Heme b synthase); SDN93628.1 (Transcriptional regulator, AsnC family)
Mixed, incl. Fermentation, and Single cache domain 3: SDN93570.1 (KamA family protein); SDN93685.1 (Phosphonate transport system substrate-binding protein); SDN93718.1 (PAS domain S-box-containing protein); SDN93740.1 (Response regulator receiver domain-containing protein); SDN93814.1 (Protein-tyrosine phosphatase)
Mixed, incl. CBS domain, and TrkA-C domain: SDN19960.1 (CBS domain-containing protein); SDN20002.1 (DNA-binding transcriptional response regulator, NtrC family, contains ); SDN20034.1 (HAMP domain-containing protein); SDN20063.1 (TrkA-C domain-containing protein); SDN20092.1 (Hypothetical protein); SDN20120.1 (Hypothetical protein); SDN20142.1 (Hypothetical protein)
Mixed, incl. Phosphate transport, and PBP domain: SDN32692.1 (Uncharacterized protein family UPF0016); SDN32709.1 (Inorganic phosphate transporter, PiT family); SDN32745.1 (Hypothetical protein); SDN85168.1 (Secondary thiamine-phosphate synthase enzyme); SDN85194.1 (Phosphate ABC transporter substrate-binding protein, PhoT family (TC 3); SDN85225.1 (Phosphate transport system permease protein); SDN85253.1 (Phosphate ABC transporter membrane protein 2, PhoT family (TC 3.A.1.7.); SDN85282.1 (Two-component system, OmpR family, phosphate regulon response regulato); SDN85308.1 (Two-component system, OmpR family, phosphate regulon sensor histidine ); pstB (Phosphate ABC transporter ATP-binding protein, PhoT family (TC 3.A.1.7); SDN85372.1 (Phosphate uptake regulator, PhoU)
Phosphate transport, and PBP domain: SDN85194.1 (Phosphate ABC transporter substrate-binding protein, PhoT family (TC 3); SDN85225.1 (Phosphate transport system permease protein); SDN85253.1 (Phosphate ABC transporter membrane protein 2, PhoT family (TC 3.A.1.7.); pstB (Phosphate ABC transporter ATP-binding protein, PhoT family (TC 3.A.1.7); SDN85372.1 (Phosphate uptake regulator, PhoU)
Mixed, incl. Prenyltransferase activity, and De novo CTP biosynthetic process: SDN65302.1 (Site-2 protease. Metallo peptidase. MEROPS family M50B); SDN65366.1 (Phosphatidate cytidylyltransferase); SDN65397.1 (Undecaprenyl diphosphate synthase); frr (Ribosome recycling factor); pyrH (Uridylate kinase); tsf (Elongation factor Ts)
Mixed, incl. Predicted permease, and ArsR-like helix-turn-helix domain: SDN32624.1 (Hypothetical protein); SDN66033.1 (Tfp pilus assembly protein PilF); SDN66059.1 (Radical SAM superfamily protein); SDN66087.1 (Hypothetical protein); SDN66116.1 (Hypothetical protein); SDN66146.1 (Protein of unknown function); SDN66177.1 (Transcriptional regulator, ArsR family); SDN66211.1 (Hypothetical protein); SDN66243.1 (Hypothetical protein); SDN66279.1 (His Kinase A (phospho-acceptor) domain-containing protein); SDN66305.1 (DNA-binding transcriptional response regulator, NtrC family, contains )
Mixed, incl. Predicted permease, and ArsR-like helix-turn-helix domain: SDN32624.1 (Hypothetical protein); SDN66177.1 (Transcriptional regulator, ArsR family); SDN66211.1 (Hypothetical protein); SDN66243.1 (Hypothetical protein); SDN66279.1 (His Kinase A (phospho-acceptor) domain-containing protein); SDN66305.1 (DNA-binding transcriptional response regulator, NtrC family, contains )
Mixed, incl. Tetratricopeptide repeat 1, and Cobalamin-binding domain superfamily: SDN66033.1 (Tfp pilus assembly protein PilF); SDN66059.1 (Radical SAM superfamily protein); SDN66087.1 (Hypothetical protein); SDN66116.1 (Hypothetical protein); SDN66146.1 (Protein of unknown function)
Mixed, incl. Sigma-54 interaction domain, ATP-binding site 2, and Signal: SDO00623.1 (Hypothetical protein); SDO00656.1 (Hypothetical protein); SDO00683.1 (Uncharacterized conserved protein, DUF169 family); SDO00710.1 (Hypothetical protein); SDO00771.1 (Response regulator receiver domain-containing protein)
Mostly uncharacterized, incl. Spore wall, and Nucleotide-diphospho-sugar transferases: SDN20654.1 (Hypothetical protein); SDN20683.1 (TPR repeat-containing protein); SDN20839.1 (HDIG domain-containing protein); SDN20892.1 (Ribbon-helix-helix protein, copG family); SDN20925.1 (mRNA interferase MazF); SDN32660.1 (Glycosyltransferase involved in cell wall bisynthesis); SDN44011.1 (Hypothetical protein); SDN44044.1 (Glycosyl transferases group 1); SDN44081.1 (Hypothetical protein); SDN44112.1 (UDP-galactopyranose mutase); SDN44146.1 (Hypothetical protein); SDN44178.1 (Glycosyltransferase, GT2 family); SDN44213.1 (Glycosyltransferase, GT2 family); SDN46612.1 (Hypothetical protein); SDN48977.1 (Universal stress protein family protein); SDN40422.1 (Spore maturation protein CgeB); SDN60615.1 (Chromosome partitioning protein); SDN60633.1 (PilZ domain-containing protein); SDN60694.1 (HEAT repeat); SDN64353.1 (Hypothetical protein); SDN65550.1 (Cytochrome c554 and c-prime); SDN65588.1 (Methyl-accepting chemotaxis protein); SDN65792.1 (Glycosyl transferases group 1); SDN65933.1 (poly(A) polymerase); SDN69018.1 (Hypothetical protein); SDN71462.1 (Glycosyl transferases group 1); SDN76696.1 (Hypothetical protein); SDN73784.1 (Type I restriction enzyme R protein N terminus (HSDR_N)); SDN76074.1 (Hypothetical protein); ubiE (Demethylmenaquinone methyltransferase / 2-methoxy-6-polyprenyl-1,4-ben); SDN76442.1 (Hypothetical protein); SDN76470.1 (Hypothetical protein); SDN78074.1 (CBS domain-containing protein); SDN78105.1 (Hypothetical protein); SDN78144.1 (Solute carrier family 13 (sodium-dependent dicarboxylate transporter),); SDN78170.1 (CBS domain-containing protein); SDN83002.1 (Putative zinc-or iron-chelating domain-containing protein); SDN84932.1 (Outer membrane protein assembly factor BamD, BamD/ComL family); SDN88042.1 (Hypothetical protein); SDN90477.1 (ADP-heptose:LPS heptosyltransferase); SDN91158.1 (Hypothetical protein); SDN94383.1 (Lysine methyltransferase); SDN97608.1 (Hypothetical protein); SDN99718.1 (Transposase); SDO00953.1 (Biotin-protein ligase, N terminal); SDO06268.1 (Glycosyl transferases group 1)
Mixed, incl. Spore wall, and Glycosyltransferase 2-like: SDN20654.1 (Hypothetical protein); SDN20683.1 (TPR repeat-containing protein); SDN20839.1 (HDIG domain-containing protein); SDN20892.1 (Ribbon-helix-helix protein, copG family); SDN20925.1 (mRNA interferase MazF); SDN32660.1 (Glycosyltransferase involved in cell wall bisynthesis); SDN44011.1 (Hypothetical protein); SDN44044.1 (Glycosyl transferases group 1); SDN44081.1 (Hypothetical protein); SDN44112.1 (UDP-galactopyranose mutase); SDN44146.1 (Hypothetical protein); SDN44178.1 (Glycosyltransferase, GT2 family); SDN44213.1 (Glycosyltransferase, GT2 family); SDN40422.1 (Spore maturation protein CgeB); SDN60615.1 (Chromosome partitioning protein); SDN60633.1 (PilZ domain-containing protein); SDN60694.1 (HEAT repeat); SDN65550.1 (Cytochrome c554 and c-prime); SDN65588.1 (Methyl-accepting chemotaxis protein); SDN65792.1 (Glycosyl transferases group 1); SDN65933.1 (poly(A) polymerase); SDN71462.1 (Glycosyl transferases group 1); SDN84932.1 (Outer membrane protein assembly factor BamD, BamD/ComL family); SDN90477.1 (ADP-heptose:LPS heptosyltransferase); SDN99718.1 (Transposase); SDO00953.1 (Biotin-protein ligase, N terminal); SDO06268.1 (Glycosyl transferases group 1)
Mixed, incl. Spore wall, and Glycosyltransferase 2-like: SDN32660.1 (Glycosyltransferase involved in cell wall bisynthesis); SDN44011.1 (Hypothetical protein); SDN44044.1 (Glycosyl transferases group 1); SDN44178.1 (Glycosyltransferase, GT2 family); SDN44213.1 (Glycosyltransferase, GT2 family); SDN40422.1 (Spore maturation protein CgeB); SDN60615.1 (Chromosome partitioning protein); SDN60633.1 (PilZ domain-containing protein); SDN60694.1 (HEAT repeat); SDN65550.1 (Cytochrome c554 and c-prime); SDN65588.1 (Methyl-accepting chemotaxis protein); SDN65792.1 (Glycosyl transferases group 1); SDN65933.1 (poly(A) polymerase); SDN71462.1 (Glycosyl transferases group 1); SDN84932.1 (Outer membrane protein assembly factor BamD, BamD/ComL family); SDN90477.1 (ADP-heptose:LPS heptosyltransferase); SDN99718.1 (Transposase); SDO00953.1 (Biotin-protein ligase, N terminal); SDO06268.1 (Glycosyl transferases group 1)
Mixed, incl. Spore wall, and Glycosyl transferases group 1: SDN32660.1 (Glycosyltransferase involved in cell wall bisynthesis); SDN44011.1 (Hypothetical protein); SDN44044.1 (Glycosyl transferases group 1); SDN40422.1 (Spore maturation protein CgeB); SDN65792.1 (Glycosyl transferases group 1); SDN65933.1 (poly(A) polymerase); SDN71462.1 (Glycosyl transferases group 1); SDN84932.1 (Outer membrane protein assembly factor BamD, BamD/ComL family); SDN90477.1 (ADP-heptose:LPS heptosyltransferase); SDN99718.1 (Transposase); SDO00953.1 (Biotin-protein ligase, N terminal); SDO06268.1 (Glycosyl transferases group 1)
Spore wall, and Glycosyl transferases group 1: SDN44044.1 (Glycosyl transferases group 1); SDN65792.1 (Glycosyl transferases group 1); SDN84932.1 (Outer membrane protein assembly factor BamD, BamD/ComL family); SDN90477.1 (ADP-heptose:LPS heptosyltransferase); SDO06268.1 (Glycosyl transferases group 1)
Mixed, incl. Arc-type ribbon-helix-helix, and Sister chromatid cohesion: SDN20654.1 (Hypothetical protein); SDN20683.1 (TPR repeat-containing protein); SDN20839.1 (HDIG domain-containing protein); SDN20892.1 (Ribbon-helix-helix protein, copG family); SDN20925.1 (mRNA interferase MazF)
Mixed, incl. CBS domain, and Serine-type endopeptidase activity: SDN46612.1 (Hypothetical protein); SDN48977.1 (Universal stress protein family protein); SDN64353.1 (Hypothetical protein); SDN69018.1 (Hypothetical protein); SDN76696.1 (Hypothetical protein); SDN73784.1 (Type I restriction enzyme R protein N terminus (HSDR_N)); SDN76074.1 (Hypothetical protein); SDN78074.1 (CBS domain-containing protein); SDN78105.1 (Hypothetical protein); SDN78144.1 (Solute carrier family 13 (sodium-dependent dicarboxylate transporter),); SDN78170.1 (CBS domain-containing protein); SDN83002.1 (Putative zinc-or iron-chelating domain-containing protein); SDN88042.1 (Hypothetical protein); SDN91158.1 (Hypothetical protein); SDN94383.1 (Lysine methyltransferase); SDN97608.1 (Hypothetical protein)
Protein export: SDN23023.1 (Preprotein translocase subunit SecG); tatC (Sec-independent protein translocase protein TatC); SDN30035.1 (Sec-independent protein translocase protein TatB); tatA (Sec-independent protein translocase protein TatA); secF (Preprotein translocase subunit SecF); secD (Preprotein translocase subunit SecD); yajC (Preprotein translocase subunit YajC); ftsY (Fused signal recognition particle receptor); secA (Preprotein translocase subunit SecA); ffh (Signal recognition particle subunit FFH/SRP54 (srp54)); yidC (YidC/Oxa1 family membrane protein insertase); secE (Preprotein translocase subunit SecE)
Mixed, incl. Methylation: SDN46612.1 (Hypothetical protein); SDN64353.1 (Hypothetical protein); SDN73784.1 (Type I restriction enzyme R protein N terminus (HSDR_N)); SDN88042.1 (Hypothetical protein); SDN97608.1 (Hypothetical protein)
Mixed, incl. CBS domain, and Citrate transporter: SDN69018.1 (Hypothetical protein); SDN76696.1 (Hypothetical protein); SDN76074.1 (Hypothetical protein); SDN78074.1 (CBS domain-containing protein); SDN78105.1 (Hypothetical protein); SDN78144.1 (Solute carrier family 13 (sodium-dependent dicarboxylate transporter),); SDN78170.1 (CBS domain-containing protein)
SRP54-type protein, GTPase domain, and Protein-transporting ATPase activity: SDN23023.1 (Preprotein translocase subunit SecG); ftsY (Fused signal recognition particle receptor); secA (Preprotein translocase subunit SecA); ffh (Signal recognition particle subunit FFH/SRP54 (srp54)); secE (Preprotein translocase subunit SecE)
Mostly uncharacterized, incl. ROS/MUCR transcriptional regulator, and Double-stranded DNA binding: SDN29788.1 (Hypothetical protein); SDN29910.1 (Hypothetical protein); SDN43946.1 (Repeat domain-containing protein); SDN49834.1 (Dolichyl-diphosphooligosaccharide--protein glycosyltransferase); SDN50363.1 (Putative exonuclease, RdgC); SDN51390.1 (Hypothetical protein); SDN51421.1 (Hypothetical protein); SDN51451.1 (Hypothetical protein); SDN51482.1 (Membrane associated serine protease, rhomboid family); SDN51511.1 (Putative efflux protein, MATE family); SDN41417.1 (Putative hydrolases of HD superfamily); SDN58758.1 (Hypothetical protein); SDN67580.1 (Hypothetical protein); SDN66535.1 (Hypothetical protein); SDN66559.1 (Hypothetical protein); SDN75944.1 (Hypothetical protein); SDN75976.1 (Uncharacterized membrane-anchored protein YitT, contains DUF161 and DU); SDN76010.1 (Hypothetical protein); SDN76038.1 (Transcriptional regulator, MucR family); SDN79700.1 (Hypothetical protein); SDN99662.1 (Transcriptional regulator, MucR family)
Mixed, incl. ROS/MUCR transcriptional regulator, and Double-stranded DNA binding: SDN29788.1 (Hypothetical protein); SDN43946.1 (Repeat domain-containing protein); SDN49834.1 (Dolichyl-diphosphooligosaccharide--protein glycosyltransferase); SDN50363.1 (Putative exonuclease, RdgC); SDN41417.1 (Putative hydrolases of HD superfamily); SDN58758.1 (Hypothetical protein); SDN67580.1 (Hypothetical protein); SDN66535.1 (Hypothetical protein); SDN66559.1 (Hypothetical protein); SDN76038.1 (Transcriptional regulator, MucR family); SDN79700.1 (Hypothetical protein); SDN99662.1 (Transcriptional regulator, MucR family)
Mixed, incl. ROS/MUCR transcriptional regulator, and Extracellular polysaccharide metabolic process: SDN29788.1 (Hypothetical protein); SDN43946.1 (Repeat domain-containing protein); SDN50363.1 (Putative exonuclease, RdgC); SDN67580.1 (Hypothetical protein); SDN99662.1 (Transcriptional regulator, MucR family)
Mixed, incl. MatE, and Rhomboid family: SDN51390.1 (Hypothetical protein); SDN51421.1 (Hypothetical protein); SDN51451.1 (Hypothetical protein); SDN51482.1 (Membrane associated serine protease, rhomboid family); SDN51511.1 (Putative efflux protein, MATE family)
Mixed, incl. Thioredoxin, conserved site, and DNA recombination and repair protein RecA-like, ATP-binding domain: SDN56833.1 (Hypothetical protein); SDN56866.1 (Hypothetical protein); SDN56937.1 (Pyruvate, water dikinase); SDN56972.1 (Putative transmembrane protein (Alph_Pro_TM)); SDN57006.1 (Hypothetical protein); SDN57040.1 (Hypothetical protein); SDN57072.1 (DNA-binding transcriptional response regulator, NtrC family, contains ); radA (DNA repair protein RadA/Sms); SDN57175.1 (MJ0042 family finger-like domain-containing protein); SDN57242.1 (Amino-acid N-acetyltransferase); SDN57274.1 (Thiol-disulfide isomerase or thioredoxin); SDN57385.1 (HD domain-containing protein); SDN57454.1 (Hypothetical protein); SDN57492.1 (Hypothetical protein); SDN57559.1 (Thiol:disulfide interchange protein DsbD)
Mixed, incl. Thioredoxin, conserved site, and DNA recombination and repair protein RecA-like, ATP-binding domain: SDN57072.1 (DNA-binding transcriptional response regulator, NtrC family, contains ); radA (DNA repair protein RadA/Sms); SDN57175.1 (MJ0042 family finger-like domain-containing protein); SDN57242.1 (Amino-acid N-acetyltransferase); SDN57274.1 (Thiol-disulfide isomerase or thioredoxin); SDN57559.1 (Thiol:disulfide interchange protein DsbD)
Mixed, incl. Phosphoenolpyruvate synthase, and Sulfite exporter TauE/SafE: SDN56833.1 (Hypothetical protein); SDN56866.1 (Hypothetical protein); SDN56937.1 (Pyruvate, water dikinase); SDN56972.1 (Putative transmembrane protein (Alph_Pro_TM)); SDN57006.1 (Hypothetical protein); SDN57040.1 (Hypothetical protein)
Mixed, incl. Histone-like DNA-binding protein, and ELP3/YhcC: SDN29313.1 (Hypothetical protein); SDN29353.1 (Integration host factor subunit beta); SDN29389.1 (Flagellar biosynthesis protein FlhG); lnt (Apolipoprotein N-acyltransferase); SDN29522.1 (Magnesium and cobalt transporter); SDN29555.1 (Hypothetical protein); SDN29582.1 (Hypothetical protein); SDN29654.1 (Hypothetical protein); SDN90565.1 (Integration host factor subunit alpha); SDN90598.1 (Histidine triad (HIT) family protein); SDN90627.1 (Radical_SAM C-terminal domain-containing protein)
Mixed, incl. Carbon-nitrogen hydrolase, and Ion transporter-like, CBS domain: lnt (Apolipoprotein N-acyltransferase); SDN29522.1 (Magnesium and cobalt transporter); SDN29555.1 (Hypothetical protein); SDN29582.1 (Hypothetical protein); SDN29654.1 (Hypothetical protein)
Alpha/beta knot methyltransferases, and GAF domain: SDN22716.1 (16S rRNA (uracil1498-N3)-methyltransferase); SDN22773.1 (Hypothetical protein); SDN22804.1 (Hypothetical protein); SDN22831.1 (GAF domain-containing protein); trmL (tRNA (cytidine/uridine-2'-O-)-methyltransferase)
